EMBL GEMs Kocuria flava HO 9041: Central Metabolism
Organism: Kocuria flava HO 9041
3 reactions and 8 genes.
The model file names no subsystems; reactions are grouped by the subsystem or pathway that their identifiers have in BiGG, VMH, KEGG or MetaCyc, so a group may be only a fragment of its pathway.

reaction | equation | compartment | EC | gene rule | PMID
Inositol 2-dehydrogenase | Myo-Inositol + NAD+ -> H+ + NADH + 2-Inosose | cytosol | 1.1.1.18 | WP_058857267.1 or WP_058858210.1 or WP_058858764.1 | -
3-oxoacid CoA-transferase (Succinyl-CoA: acetoacetate) | Acetoacetate + Succinyl-CoA -> Acetoacetyl-CoA + Succinate | cytosol | 2.8.3.5 | WP_058857242.1 and WP_058857243.1 | -
Fumarate reductase / succinate dehydrogenase (irreversible) (periplasmic, membrane potential dissipating) | Menaquinone 8 [cytosol] + Succinate [cytosol] + 2 H+ [periplasm] -> Fumarate [cytosol] + 2 H+ [cytosol] + Menaquinol 8 [cytosol] | several | - | WP_058857292.1 and WP_058857293.1 and WP_058859640.1 | -